Organism: Rattus norvegicus (translated from human by orthology)

Regulation collected from pathway and interaction resources:
1. Binding partners, no direction known: Epm2a [HINT, Lit-BM-17; PMID 23624058, 30041081]; Fyn [DOMINO, SPIKE; PMID 17474147]; Ppp1ca [HINT, IntAct, Lit-BM-17; PMID 22321011, 28330616, 33961781, 26186194]; Ppp1cc [BioGRID, HINT, HPRD; PMID 9414128, 28330616]; Ywhag [HINT, IntAct, SPIKE; PMID 17353931, 33961781, 17145710]; Ywhaz [HINT, HuRI, IntAct, SPIKE; PMID 17353931, 32296183, 17145710]

Target: A6KME6
Identifier: A6KME6